NAD(+) biosynthesis in Halorubrum distributum JCM 9100

Class: Cofactor biosynthesis. Proteins placed by automatic annotation (unreviewed entries).

Sub-pathway: NAD(+) from deamido-NAD(+) (ammonia route)
Step 1 of 1: NAD(+) synthase (EC 6.3.1.5). Genes: nadE (C465_14420, M0ECC3), C465_12077 (M0EIE5)
  deamido-NAD(+) + NH4(+) + ATP = AMP + diphosphate + NAD(+) + H(+) [RHEA:21188]

Sub-pathway: NAD(+) from nicotinamide D-ribonucleotide
Step 1 of 1: nicotinamide-nucleotide adenylyltransferase (EC 2.7.7.1). Genes: C465_10876 (M0ELC1)
  beta-nicotinamide D-ribonucleotide + ATP + H(+) = diphosphate + NAD(+) [RHEA:21360]

Not placed at a step:
Other members. Genes: C465_08728 (M0EN83)
